Cysteine and methionine metabolism - Luteimonas sp. JM171
KEGG pathway luj00270
Organism: Luteimonas sp. JM171 (Prokaryotes > Bacteria > other Gammaproteobacteria > Luteimonas)
The steps and any description are KEGG's general ones. This genome's genes are matched to them by orthology.
Only part of this genome's gene assignments is listed here.
Class: Metabolism > Amino acid metabolism

Reactions
  4-Phospho-L-aspartate => L-Aspartate 4-semialdehyde. L-Aspartate 4-semialdehyde + Orthophosphate + NADP+ <=> 4-Phospho-L-aspartate + NADPH + H+ (R02291, EC 1.2.1.11). Catalysed by aspartate-semialdehyde dehydrogenase: BGP89_11080.
  L-Cystathionine => L-Homocysteine. L-Cystathionine + H2O <=> L-Homocysteine + Ammonia + Pyruvate (R01286, EC 4.4.1.13). Catalysed by cysteine-S-conjugate beta-lyase: BGP89_01855.
  O-Acetyl-L-serine + Hydrogen sulfide => L-Cysteine. O-Acetyl-L-serine + Hydrogen sulfide <=> L-Cysteine + Acetate (R00897, EC 2.5.1.47). Catalysed by cysteine synthase: BGP89_07575.
  L-Cysteine <=> Pyruvate. L-Cysteine + H2O <=> Hydrogen sulfide + Pyruvate + Ammonia (R00782, EC 4.4.1.13). Catalysed by cysteine-S-conjugate beta-lyase: BGP89_01855.
  L-Cystine => Thiocysteine. L-Cystine + H2O <=> Pyruvate + Ammonia + Thiocysteine (R02408, EC 4.4.1.13). Catalysed by cysteine-S-conjugate beta-lyase: BGP89_01855.
  3-Phosphonooxypyruvate <=> 3-Phospho-D-glycerate. 3-Phospho-D-glycerate + NAD+ <=> 3-Phosphonooxypyruvate + NADH + H+ (R01513, EC 1.1.1.95). Catalysed by D-3-phosphoglycerate dehydrogenase / 2-oxoglutarate reductase: BGP89_05930.
  O-Phospho-L-serine => L-Cysteine. O-Phospho-L-serine + Hydrogen sulfide <=> L-Cysteine + Orthophosphate (R07274, EC 2.5.1.47). Catalysed by cysteine synthase: BGP89_07575.
